One subsystem of AGORA2 Porphyromonas asaccharolytica PR426713P I, a genome-scale metabolic model of Porphyromonas asaccharolytica PR426713P I, version 2.01: 99 reactions and 28 genes.
Reactions are grouped by the subsystem they have in other AGORA2 strains.

1. CDPcholine:1-alkenyl-2-acylglycerol cholinephosphotransferase
   1-Alkenyl-2-acylglycerol + CDPcholine ⇌ Choline plasmalogen + CMP + proton  (cytoplasm)
   Genes: WP_004330469.1

2. 1-tetradecanoyl-sn-glycerol 3-phosphate O-acyltransferase (n-C12:0), EC 2.3.1.51
   1-acyl-sn-glycerol 3-phosphate(2-) + Dodecanoyl-ACP (n-C12:0ACP) → acyl carrier protein + 1,2-didodecanoyl-sn-glycerol 3-phosphate  (cytoplasm)
   Genes: HMPREF9294_RS04900 or WP_004331252.1
   MetaNetX MNXR68311

3. 2-methylbutanoyl-CoA[acyl-carrier-protein] transferase, EC 2.3.1.180
   2-methylbutanoyl-CoA(4-) + acyl carrier protein ⇌ 2-methylbutanoyl-ACP,2-methylbutyryl-ACP + Coenzyme A  (cytoplasm)
   Genes: WP_004330918.1 or HMPREF9294_RS03305
   MetaNetX MNXR53357

4. 14-methyl-hexa-decanoyl-ACP[acyl-carrier-protein] transferase, EC 2.3.1.180
   14-methyl-hexa-decanoyl-ACP + Coenzyme A ⇌ acyl carrier protein + fa12coa,Anteiso-C17:0 CoA Anteisoheptadecanoyl-CoA  (cytoplasm)
   Genes: HMPREF9294_RS03305 or WP_004330918.1
   MetaNetX MNXR53361

5. 12-methyl-tetra-decanoyl-ACP[acyl-carrier-protein] transferase, EC 2.3.1.180
   12-methyl-tetra-decanoyl-ACP + Coenzyme A ⇌ acyl carrier protein + fa4coa,Anteiso-C15:0 CoA Anteisopentadecanoyl-CoA  (cytoplasm)
   Genes: WP_004330918.1 or HMPREF9294_RS03305
   MetaNetX MNXR53360

6. 2-methylpropionyl-CoA[acyl-carrier-protein] transferase, EC 2.3.1.180
   acyl carrier protein + isobutyryl-CoA(4-) ⇌ 2-methylpropionyl-ACP,isobutyryl-ACP + Coenzyme A  (cytoplasm)
   Genes: WP_004330918.1 or HMPREF9294_RS03305
   MetaNetX MNXR53359

7. 14-methyl-pentadecanoyl-ACP[acyl-carrier-protein] transferase, EC 2.3.1.180
   14-methyl-pentadecanoyl-ACP + Coenzyme A ⇌ acyl carrier protein + fa6coa,Iso-C16:0 CoA Isohexadecanoyl-CoA  (cytoplasm)
   Genes: HMPREF9294_RS03305 or WP_004330918.1
   MetaNetX MNXR53365

8. 15-methyl-hexa-decanoyl-ACP[acyl-carrier-protein] transferase, EC 2.3.1.180
   15-methyl-hexa-decanoyl-ACP + Coenzyme A ⇌ acyl carrier protein + fa11coa, Iso-C17:0 CoA Isoheptadecanoyl-CoA  (cytoplasm)
   Genes: WP_004330918.1 or HMPREF9294_RS03305
   MetaNetX MNXR53363

9. 13-methyl-tetra-decanoyl-ACP[acyl-carrier-protein] transferase, EC 2.3.1.180
   13-methyl-tetra-decanoyl-ACP + Coenzyme A ⇌ acyl carrier protein + fa3coa,Iso-C15:0 CoA Isopentadecanoyl-CoA  (cytoplasm)
   Genes: HMPREF9294_RS03305 or WP_004330918.1
   MetaNetX MNXR53362

10. 12-methyl-tridecanoyl-ACP[acyl-carrier-protein] transferase, EC 2.3.1.180
   12-methyl-tridecanoyl-ACP + Coenzyme A ⇌ acyl carrier protein + fa1coa,Iso-C14:0 CoA Isotetradecanoyl-CoA  (cytoplasm)
   Genes: HMPREF9294_RS03305 or WP_004330918.1
   MetaNetX MNXR53364

11. 3-methylbutanoyl-CoA[acyl-carrier-protein] transferase, EC 2.3.1.180
   acyl carrier protein + Isovaleryl-CoA ⇌ 3-methylbutanoyl-ACP,isovaleryl-ACP + Coenzyme A  (cytoplasm)
   Genes: HMPREF9294_RS03305 or WP_004330918.1
   MetaNetX MNXR53358

12. hexadecanoyl-ACP[acyl-carrier-protein] transferase, EC 2.3.1.180
   Coenzyme A + Palmitoyl-ACP (n-C16:0ACP) ⇌ acyl carrier protein + Palmitoyl-CoA (n-C16:0CoA)  (cytoplasm)
   Genes: WP_004330918.1 or HMPREF9294_RS03305
   MetaNetX MNXR78083

13. stearyl-ACP[acyl-carrier-protein] transferase, EC 2.3.1.180
   Coenzyme A + Octadecanoyl-ACP (n-C18:0ACP) ⇌ acyl carrier protein + Stearoyl-CoA (n-C18:0CoA)  (cytoplasm)
   Genes: HMPREF9294_RS03305 or WP_004330918.1
   MetaNetX MNXR53368

14. tetradecanoyl-ACP[acyl-carrier-protein] transferase, EC 2.3.1.180
   Coenzyme A + Myristoyl-ACP (n-C14:0ACP) ⇌ acyl carrier protein + Tetradecanoyl-CoA (n-C14:0CoA)  (cytoplasm)
   Genes: HMPREF9294_RS03305 or WP_004330918.1
   MetaNetX MNXR53366

15. myristoyl-1-acylglycerol-3-phosphate O-acyltransferase, EC 2.3.1.51
   1-tetradecanoyl-sn-glycerol 3-phosphate + Tetradecanoyl-CoA (n-C14:0CoA) → Coenzyme A + 1,2-ditetradecanoyl-sn-glycerol 3-phosphate  (cytoplasm)
   Genes: WP_004331252.1 or HMPREF9294_RS04900
   MetaNetX MNXR94333

16. CDP-diacylglycerol synthetase (n-C14:0), EC 2.7.7.41
   CTP + proton + 1,2-ditetradecanoyl-sn-glycerol 3-phosphate → CDP-1,2-ditetradecanoylglycerol + Diphosphate  (cytoplasm)
   Genes: HMPREF9294_RS04670 or WP_004331194.1
   MetaNetX MNXR82152

17. Phosphatidylserine syntase (n-C14:0), EC 2.7.8.8
   CDP-1,2-ditetradecanoylglycerol + L-serine → CMP + proton + phosphatidylserine (ditetradecanoyl, n-C14:0)  (cytoplasm)
   Genes: HMPREF9294_RS03780 or WP_004330992.1
   MetaNetX MNXR69813

18. Phosphatidylserine decarboxylase (n-C14:0), EC 4.1.1.65
   proton + phosphatidylserine (ditetradecanoyl, n-C14:0) → Carbon dioxide + phosphatidylethanolamine (ditetradecanoyl, n-C14:0)  (cytoplasm)
   Genes: WP_004330951.1 or HMPREF9294_RS03785
   MetaNetX MNXR69802

19. stearoyl-1-acylglycerol-3-phosphate O-acyltransferase, EC 2.3.1.51
   1-octadecanoyl-sn-glycerol 3-phosphate + Stearoyl-CoA (n-C18:0CoA) → Coenzyme A + 1,2-dioctadecanoyl-sn-glycerol 3-phosphate  (cytoplasm)
   Genes: HMPREF9294_RS04900 or WP_004331252.1
   MetaNetX MNXR94334

20. CDP-diacylglycerol synthetase (n-C18:0), EC 2.7.7.41
   CTP + proton + 1,2-dioctadecanoyl-sn-glycerol 3-phosphate → CDP-1,2-dioctadecanoylglycerol + Diphosphate  (cytoplasm)
   Genes: WP_004331194.1 or HMPREF9294_RS04670
   MetaNetX MNXR82154

21. Phosphatidylglycerol synthase (n-C18:0), EC 2.7.8.5
   CDP-1,2-dioctadecanoylglycerol + Glycerol 3-phosphate → CMP + proton + Phosphatidylglycerophosphate (dioctadecanoyl, n-C18:0)  (cytoplasm)
   MetaNetX MNXR69698

22. phosphatidylglycerol phosphate phosphatase (n-C18:0), EC 3.1.3.27
   Water + Phosphatidylglycerophosphate (dioctadecanoyl, n-C18:0) → Phosphatidylglycerol (dioctadecanoyl, n-C18:0) + hydrogenphosphate  (cytoplasm)
   MetaNetX MNXR69686

23. stearoyl-cardiolipin synthase, EC 2.7.8.-
   2 Phosphatidylglycerol (dioctadecanoyl, n-C18:0) ⇌ cardiolipin (tetraoctadecanoyl, n-C18:0) + Glycerol  (cytoplasm)
   Genes: HMPREF9294_RS02465 or HMPREF9294_RS04610
   MetaNetX MNXR80555

24. myristoyl-cardiolipin synthase, EC 2.7.8.-
   2 Phosphatidylglycerol (ditetradecanoyl, n-C14:0) ⇌ cardiolipin (tetratetradecanoyl, n-C14:0) + Glycerol  (cytoplasm)
   Genes: HMPREF9294_RS04610 or HMPREF9294_RS02465
   MetaNetX MNXR94338

25. palmitoyl-cardiolipin synthase, EC 2.7.8.-
   2 Phosphatidylglycerol (dihexadecanoyl, n-C16:0) ⇌ cardiolipin (tetrahexadecanoyl, n-C16:0) + Glycerol  (cytoplasm)
   Genes: HMPREF9294_RS04610 or HMPREF9294_RS02465
   MetaNetX MNXR80553

26. anteisopentadecanoyl-cardiolipin synthase, EC 2.7.8.-
   2 Phosphatidylglycerol (12-methyl-tetradecanoyl, anteiso-C15) ⇌ cardiolipin (12-methyl-tetradecanoyl, anteiso-C15) + Glycerol  (cytoplasm)
   Genes: HMPREF9294_RS04610 or HMPREF9294_RS02465
   MetaNetX MNXR80560

27. anteisoheptadecanoyl-cardiolipin synthase, EC 2.7.8.-
   2 Phosphatidylglycerol (14-methyl-hexadecanoyl, anteiso-C17) ⇌ cardiolipin (14-methyl-hexadecanoyl, anteiso-C17) + Glycerol  (cytoplasm)
   Genes: HMPREF9294_RS02465 or HMPREF9294_RS04610
   MetaNetX MNXR80557

28. isotetradecanoyl-cardiolipin synthase, EC 2.7.8.-
   2 Phosphatidylglycerol (12-methyltridecanoyl, iso-C14) ⇌ cardiolipin (12-methyl-tridecanoyl, iso-C14) + Glycerol  (cytoplasm)
   Genes: HMPREF9294_RS02465 or HMPREF9294_RS04610
   MetaNetX MNXR80558

29. isopentadecanoyl-cardiolipin synthase, EC 2.7.8.-
   2 Phosphatidylglycerol (13-methyltetradecanoyl, iso-C15) ⇌ cardiolipin (13-methyl-tetradecanoyl, iso-C15) + Glycerol  (cytoplasm)
   Genes: HMPREF9294_RS02465 or HMPREF9294_RS04610
   MetaNetX MNXR80559

30. isohexadecanoyl-cardiolipin synthase, EC 2.7.8.-
   2 Phosphatidylglycerol (14-methylpentadecanoyl, iso-C16) ⇌ cardiolipin (14-methyl-pentadecanoyl, iso-C16) + Glycerol  (cytoplasm)
   Genes: HMPREF9294_RS04610 or HMPREF9294_RS02465
   MetaNetX MNXR80561

31. isoheptadecanoyl-cardiolipin synthase, EC 2.7.8.-
   2 Phosphatidylglycerol (15-methyl-hexadecanoyl, iso-C17) ⇌ cardiolipin (15-methyl-hexadecanoyl, iso-C17) + Glycerol  (cytoplasm)
   Genes: HMPREF9294_RS04610 or HMPREF9294_RS02465
   MetaNetX MNXR80556

32. Phosphatidylserine syntase (n-C18:0), EC 2.7.8.8
   CDP-1,2-dioctadecanoylglycerol + L-serine → CMP + proton + phosphatidylserine (dioctadecanoyl, n-C18:0)  (cytoplasm)
   Genes: HMPREF9294_RS03780 or WP_004330992.1
   MetaNetX MNXR69817

33. Phosphatidylserine decarboxylase (n-C18:0), EC 4.1.1.65
   proton + phosphatidylserine (dioctadecanoyl, n-C18:0) → Carbon dioxide + phosphatidylethanolamine (dioctadecanoyl, n-C18:0)  (cytoplasm)
   Genes: HMPREF9294_RS03785 or WP_004330951.1
   MetaNetX MNXR69806

34. palmitoyl-1-acylglycerol-3-phosphate O-acyltransferase, EC 2.3.1.51
   1-hexadecanoyl-sn-glycerol 3-phosphate + Palmitoyl-CoA (n-C16:0CoA) → Coenzyme A + 1,2-dihexadecanoyl-sn-glycerol 3-phosphate  (cytoplasm)
   Genes: WP_004331252.1 or HMPREF9294_RS04900
   MetaNetX MNXR94332

35. CDP-diacylglycerol synthetase (n-C16:0), EC 2.7.7.41
   CTP + proton + 1,2-dihexadecanoyl-sn-glycerol 3-phosphate → CDP-1,2-dihexadecanoylglycerol + Diphosphate  (cytoplasm)
   Genes: HMPREF9294_RS04670 or WP_004331194.1
   MetaNetX MNXR82153

36. Phosphatidylserine syntase (n-C16:0), EC 2.7.8.8
   CDP-1,2-dihexadecanoylglycerol + L-serine → CMP + proton + phosphatidylserine (dihexadecanoyl, n-C16:0)  (cytoplasm)
   Genes: HMPREF9294_RS03780 or WP_004330992.1
   MetaNetX MNXR69815

37. Phosphatidylserine decarboxylase (n-C16:0), EC 4.1.1.65
   proton + phosphatidylserine (dihexadecanoyl, n-C16:0) → Carbon dioxide + phosphatidylethanolamine (dihexadecanoyl, n-C16:0)  (cytoplasm)
   Genes: HMPREF9294_RS03785 or WP_004330951.1
   MetaNetX MNXR69804

38. isotetradecanoyl-1-acylglycerol-3-phosphate O-acyltransferase, EC 2.3.1.51
   1-isotetradecanoyl-sn-glycerol 3-phosphate (12-methyl-tridecanoyl, iso-C14) + fa1coa,Iso-C14:0 CoA Isotetradecanoyl-CoA → Coenzyme A + proton + 1,2-diisotetradecanoyl-sn-glycerol 3-phosphate (12-methyl-tridecanoyl, iso-C14)  (cytoplasm)
   Genes: HMPREF9294_RS04900 or WP_004331252.1
   MetaNetX MNXR28673

39. isotetradecanoyl-phosphatidate cytidylyltransferase, EC 2.7.7.41
   CTP + proton + 1,2-diisotetradecanoyl-sn-glycerol 3-phosphate (12-methyl-tridecanoyl, iso-C14) → CDP-1,2-diisotetradecanoylglycerol (12-methyl-tridecanoyl, iso-C14) + Diphosphate  (cytoplasm)
   Genes: HMPREF9294_RS04670 or WP_004331194.1
   MetaNetX MNXR80503

40. isotetradecanoyl-CDPdiacylglycerol-serine O-phosphatidyltransferase, EC 2.7.8.8
   CDP-1,2-diisotetradecanoylglycerol (12-methyl-tridecanoyl, iso-C14) + L-serine → CMP + proton + Phosphatidylserine (12-methyl-tridecanoyl, iso-C14)  (cytoplasm)
   Genes: WP_004330992.1 or HMPREF9294_RS03780
   MetaNetX MNXR28685

41. isotetradecanoyl-phosphatidylserine decarboxylase, EC 4.1.1.65
   proton + Phosphatidylserine (12-methyl-tridecanoyl, iso-C14) → Carbon dioxide + Phosphatidylethanolamine (12-methyl-tridecanoyl, iso-C14)  (cytoplasm)
   Genes: HMPREF9294_RS03785 or WP_004330951.1
   MetaNetX MNXR28691

42. isopentadecanoyl-1-acylglycerol-3-phosphate O-acyltransferase, EC 2.3.1.51
   1-isopentadecanoyl-sn-glycerol 3-phosphate (13-methyl-tetradecanoyl, iso-C15) + fa3coa,Iso-C15:0 CoA Isopentadecanoyl-CoA → Coenzyme A + proton + 1,2-diisopentadecanoyl-sn-glycerol 3-phosphate (13-methyl-tetradecanoyl, iso-C15)  (cytoplasm)
   Genes: HMPREF9294_RS04900 or WP_004331252.1
   MetaNetX MNXR28674

43. isopentadecanoyl-phosphatidate cytidylyltransferase, EC 2.7.7.41
   CTP + proton + 1,2-diisopentadecanoyl-sn-glycerol 3-phosphate (13-methyl-tetradecanoyl, iso-C15) → CDP-1,2-diisopentadecanoylglycerol (13-methyl-tetradecanoyl, iso-C15) + Diphosphate  (cytoplasm)
   Genes: WP_004331194.1 or HMPREF9294_RS04670
   MetaNetX MNXR80504

44. isopentadecanoyl-CDPdiacylglycerol-serine O-phosphatidyltransferase, EC 2.7.8.8
   CDP-1,2-diisopentadecanoylglycerol (13-methyl-tetradecanoyl, iso-C15) + L-serine → CMP + proton + Phosphatidylserine (13-methyl-tetradecanoyl, iso-C15)  (cytoplasm)
   Genes: HMPREF9294_RS03780 or WP_004330992.1
   MetaNetX MNXR28686

45. isopentadecanoyl-phosphatidylserine decarboxylase, EC 4.1.1.65
   proton + Phosphatidylserine (13-methyl-tetradecanoyl, iso-C15) → Carbon dioxide + Phosphatidylethanolamine (13-methyl-tetradecanoyl, iso-C15)  (cytoplasm)
   Genes: WP_004330951.1 or HMPREF9294_RS03785
   MetaNetX MNXR28692

46. isoheptadecanoyl-1-acylglycerol-3-phosphate O-acyltransferase, EC 2.3.1.51
   1-isoheptadecanoyl-sn-glycerol 3-phosphate (15-methyl-hexadecanoyl, iso-C17) + fa11coa, Iso-C17:0 CoA Isoheptadecanoyl-CoA → Coenzyme A + 1,2-diisoheptadecanoyl-sn-glycerol 3-phosphate (15-methyl-hexadecanoyl, iso-C17)  (cytoplasm)
   Genes: WP_004331252.1 or HMPREF9294_RS04900
   MetaNetX MNXR28672

47. isoheptadecanoyl-phosphatidate cytidylyltransferase, EC 2.7.7.41
   CTP + proton + 1,2-diisoheptadecanoyl-sn-glycerol 3-phosphate (15-methyl-hexadecanoyl, iso-C17) → CDP-1,2-diisoheptadecanoylglycerol (15-methyl-hexadecanoyl, iso-C17) + Diphosphate  (cytoplasm)
   Genes: WP_004331194.1 or HMPREF9294_RS04670
   MetaNetX MNXR80501

48. isoheptadecanoyl-CDPdiacylglycerolsn-glycerol-3-phosphate 3-phosphatidyltransferase, EC 2.7.8.5
   CDP-1,2-diisoheptadecanoylglycerol (15-methyl-hexadecanoyl, iso-C17) + Glycerol 3-phosphate → CMP + proton + Phosphatidylglycerophosphate (15-methyl-hexadecanoyl, iso-C17)  (cytoplasm)
   MetaNetX MNXR28716

49. isoheptadecanoyl-Phosphatidylglycerophosphate phosphohydrolase, EC 3.1.3.27
   Water + Phosphatidylglycerophosphate (15-methyl-hexadecanoyl, iso-C17) → Phosphatidylglycerol (15-methyl-hexadecanoyl, iso-C17) + hydrogenphosphate  (cytoplasm)
   MetaNetX MNXR28722

50. isoheptadecanoyl-CDPdiacylglycerol-serine O-phosphatidyltransferase, EC 2.7.8.8
   CDP-1,2-diisoheptadecanoylglycerol (15-methyl-hexadecanoyl, iso-C17) + L-serine → CMP + proton + Phosphatidylserine (15-methyl-hexadecanoyl, iso-C17)  (cytoplasm)
   Genes: WP_004330992.1 or HMPREF9294_RS03780
   MetaNetX MNXR28683

51. isoheptadecanoyl-phosphatidylserine decarboxylase, EC 4.1.1.65
   proton + Phosphatidylserine (15-methyl-hexadecanoyl, iso-C17) → Carbon dioxide + Phosphatidylethanolamine (15-methyl-hexadecanoyl, iso-C17)  (cytoplasm)
   Genes: WP_004330951.1 or HMPREF9294_RS03785
   MetaNetX MNXR28689

52. isoheptadecanoyl-glycerol-3-phosphate O-acyltransferase, EC 2.3.1.15
   Glycerol 3-phosphate + fa11coa, Iso-C17:0 CoA Isoheptadecanoyl-CoA → 1-isoheptadecanoyl-sn-glycerol 3-phosphate (15-methyl-hexadecanoyl, iso-C17) + Coenzyme A  (cytoplasm)
   MetaNetX MNXR28662

53. isohexadecanoyl-1-acylglycerol-3-phosphate O-acyltransferase, EC 2.3.1.51
   1-isohexadecanoyl-sn-glycerol 3-phosphate (14-methyl-pentadecanoyl, iso-C16) + fa6coa,Iso-C16:0 CoA Isohexadecanoyl-CoA → Coenzyme A + proton + 1,2-diisohexadecanoyl-sn-glycerol 3-phosphate (14-methyl-pentadecanoyl, iso-C16)  (cytoplasm)
   Genes: WP_004331252.1 or HMPREF9294_RS04900
   MetaNetX MNXR28676

54. isohexadecanoyl-phosphatidate cytidylyltransferase, EC 2.7.7.41
   CTP + proton + 1,2-diisohexadecanoyl-sn-glycerol 3-phosphate (14-methyl-pentadecanoyl, iso-C16) → CDP-1,2-diisohexadecanoylglycerol (14-methyl-pentadecanoyl, iso-C16) + Diphosphate  (cytoplasm)
   Genes: WP_004331194.1 or HMPREF9294_RS04670
   MetaNetX MNXR80506

55. isohexadecanoyl-CDPdiacylglycerol-serine O-phosphatidyltransferase, EC 2.7.8.8
   CDP-1,2-diisohexadecanoylglycerol (14-methyl-pentadecanoyl, iso-C16) + L-serine → CMP + proton + Phosphatidylserine (14-methyl-pentadecanoyl, iso-C16)  (cytoplasm)
   Genes: WP_004330992.1 or HMPREF9294_RS03780
   MetaNetX MNXR28688

56. isohexadecanoyl-phosphatidylserine decarboxylase, EC 4.1.1.65
   proton + Phosphatidylserine (14-methyl-pentadecanoyl, iso-C16) → Carbon dioxide + Phosphatidylethanolamine (14-methyl-pentadecanoyl, iso-C16)  (cytoplasm)
   Genes: WP_004330951.1 or HMPREF9294_RS03785
   MetaNetX MNXR28694

57. anteisopentadecanoyl-1-acylglycerol-3-phosphate O-acyltransferase, EC 2.3.1.51
   1-anteisopentadecanoyl-sn-glycerol 3-phosphate (12-methyl-tetradecanoyl, anteiso-C15) + fa4coa,Anteiso-C15:0 CoA Anteisopentadecanoyl-CoA → Coenzyme A + proton + 1,2-dianteisopentadecanoyl-sn-glycerol 3-phosphate (12-methyl-tetradecanoyl, anteiso-C15)  (cytoplasm)
   Genes: HMPREF9294_RS04900 or WP_004331252.1
   MetaNetX MNXR28675

58. anteisopentadecanoyl-phosphatidate cytidylyltransferase, EC 2.7.7.41
   CTP + proton + 1,2-dianteisopentadecanoyl-sn-glycerol 3-phosphate (12-methyl-tetradecanoyl, anteiso-C15) → CDP-1,2-dianteisopentadecanoylglycerol (12-methyl-tetradecanoyl, anteiso-C15) + Diphosphate  (cytoplasm)
   Genes: WP_004331194.1 or HMPREF9294_RS04670
   MetaNetX MNXR80505

59. anteisopentadecanoyl-CDPdiacylglycerol-serine O-phosphatidyltransferase, EC 2.7.8.8
   CDP-1,2-dianteisopentadecanoylglycerol (12-methyl-tetradecanoyl, anteiso-C15) + L-serine → CMP + proton + Phosphatidylserine (12-methyl-tetradecanoyl, anteiso-C15)  (cytoplasm)
   Genes: HMPREF9294_RS03780 or WP_004330992.1
   MetaNetX MNXR28687

60. anteisopentadecanoyl-phosphatidylserine decarboxylase, EC 4.1.1.65
   proton + Phosphatidylserine (12-methyl-tetradecanoyl, anteiso-C15) → Carbon dioxide + Phosphatidylethanolamine (12-methyl-tetradecanoyl, anteiso-C15)  (cytoplasm)
   Genes: HMPREF9294_RS03785 or WP_004330951.1
   MetaNetX MNXR28693

61. anteisoheptadecanoyl-1-acylglycerol-3-phosphate O-acyltransferase, EC 2.3.1.51
   1-anteisoheptadecanoyl-sn-glycerol 3-phosphate (14-methyl-hexadecanoyl, anteiso-C17) + fa12coa,Anteiso-C17:0 CoA Anteisoheptadecanoyl-CoA → Coenzyme A + 1,2-dianteisoheptadecanoyl-sn-glycerol 3-phosphate (14-methyl-hexadecanoyl, anteiso-C17)  (cytoplasm)
   Genes: WP_004331252.1 or HMPREF9294_RS04900
   MetaNetX MNXR28671

62. anteisoheptadecanoyl-phosphatidate cytidylyltransferase, EC 2.7.7.41
   CTP + proton + 1,2-dianteisoheptadecanoyl-sn-glycerol 3-phosphate (14-methyl-hexadecanoyl, anteiso-C17) → CDP-1,2-dianteisoheptadecanoylglycerol (14-methyl-hexadecanoyl, anteiso-C17) + Diphosphate  (cytoplasm)
   Genes: WP_004331194.1 or HMPREF9294_RS04670
   MetaNetX MNXR80502

63. anteisoheptadecanoyl-CDPdiacylglycerolsn-glycerol-3-phosphate 3-phosphatidyltransferase, EC 2.7.8.5
   CDP-1,2-dianteisoheptadecanoylglycerol (14-methyl-hexadecanoyl, anteiso-C17) + Glycerol 3-phosphate → CMP + proton + Phosphatidylglycerophosphate (14-methyl-hexadecanoyl, anteiso-C17)  (cytoplasm)
   MetaNetX MNXR28717

64. anteisoheptadecanoyl-Phosphatidylglycerophosphate phosphohydrolase, EC 3.1.3.27
   Water + Phosphatidylglycerophosphate (14-methyl-hexadecanoyl, anteiso-C17) → Phosphatidylglycerol (14-methyl-hexadecanoyl, anteiso-C17) + hydrogenphosphate  (cytoplasm)
   MetaNetX MNXR28723

65. anteisoheptadecanoyl-CDPdiacylglycerol-serine O-phosphatidyltransferase, EC 2.7.8.8
   CDP-1,2-dianteisoheptadecanoylglycerol (14-methyl-hexadecanoyl, anteiso-C17) + L-serine → CMP + proton + Phosphatidylserine (14-methyl-hexadecanoyl, anteiso-C17)  (cytoplasm)
   Genes: WP_004330992.1 or HMPREF9294_RS03780
   MetaNetX MNXR28684

66. anteisoheptadecanoyl-phosphatidylserine decarboxylase, EC 4.1.1.65
   proton + Phosphatidylserine (14-methyl-hexadecanoyl, anteiso-C17) → Carbon dioxide + Phosphatidylethanolamine (14-methyl-hexadecanoyl, anteiso-C17)  (cytoplasm)
   Genes: WP_004330951.1 or HMPREF9294_RS03785
   MetaNetX MNXR28690

67. anteisoheptadecanoyl-glycerol-3-phosphate O-acyltransferase, EC 2.3.1.15
   fa12coa,Anteiso-C17:0 CoA Anteisoheptadecanoyl-CoA + Glycerol 3-phosphate → 1-anteisoheptadecanoyl-sn-glycerol 3-phosphate (14-methyl-hexadecanoyl, anteiso-C17) + Coenzyme A  (cytoplasm)
   MetaNetX MNXR28663

68. CDP-diacylglycerol synthetase (n-C12:0), EC 2.7.7.41
   CTP + proton + 1,2-didodecanoyl-sn-glycerol 3-phosphate → CDP-1,2-didodecanoylglycerol + Diphosphate  (cytoplasm)
   Genes: HMPREF9294_RS04670 or WP_004331194.1
   MetaNetX MNXR68647

69. Phosphatidylserine syntase (n-C12:0), EC 2.7.8.8
   CDP-1,2-didodecanoylglycerol + L-serine → CMP + proton + phosphatidylserine (didodecanoyl, n-C12:0)  (cytoplasm)
   Genes: HMPREF9294_RS03780 or WP_004330992.1
   MetaNetX MNXR69812

70. Phosphatidylserine decarboxylase (n-C12:0), EC 4.1.1.65
   proton + phosphatidylserine (didodecanoyl, n-C12:0) → Carbon dioxide + phosphatidylethanolamine (didodecanoyl, n-C12:0)  (cytoplasm)
   Genes: WP_004330951.1 or HMPREF9294_RS03785
   MetaNetX MNXR84034

71. 1-tetradecanoyl-sn-glycerol 3-phosphate O-acyltransferase (n-C14:0), EC 2.3.1.51
   1-tetradecanoyl-sn-glycerol 3-phosphate + Myristoyl-ACP (n-C14:0ACP) → acyl carrier protein + 1,2-ditetradecanoyl-sn-glycerol 3-phosphate  (cytoplasm)
   Genes: HMPREF9294_RS04900 or WP_004331252.1
   MetaNetX MNXR81582

72. 1-tetradec-7-enoyl-sn-glycerol 3-phosphate O-acyltransferase (n-C14:1), EC 2.3.1.51
   1-tetradec-7-enoyl-sn-glycerol 3-phosphate + cis-tetradec-7-enoyl-[acyl-carrier protein] (n-C14:1) → acyl carrier protein + 1,2-ditetradec-7-enoyl-sn-glycerol 3-phosphate  (cytoplasm)
   Genes: WP_004331252.1 or HMPREF9294_RS04900
   MetaNetX MNXR68313

73. CDP-diacylglycerol synthetase (n-C14:1), EC 2.7.7.41
   CTP + proton + 1,2-ditetradec-7-enoyl-sn-glycerol 3-phosphate → CDP-1,2-ditetradec-7-enoylglycerol + Diphosphate  (cytoplasm)
   Genes: HMPREF9294_RS04670 or WP_004331194.1
   MetaNetX MNXR68649

74. Phosphatidylserine syntase (n-C14:1), EC 2.7.8.8
   CDP-1,2-ditetradec-7-enoylglycerol + L-serine → CMP + proton + phosphatidylserine (ditetradec-7-enoyl, n-C14:1)  (cytoplasm)
   Genes: WP_004330992.1 or HMPREF9294_RS03780
   MetaNetX MNXR69814

75. Phosphatidylserine decarboxylase (n-C14:1), EC 4.1.1.65
   proton + phosphatidylserine (ditetradec-7-enoyl, n-C14:1) → Carbon dioxide + phosphatidylethanolamine (ditetradec-7-enoyl, n-C14:1)  (cytoplasm)
   Genes: WP_004330951.1 or HMPREF9294_RS03785
   MetaNetX MNXR94266

76. 1-hexadecanoyl-sn-glycerol 3-phosphate O-acyltransferase (n-C16:0), EC 2.3.1.51
   1-hexadecanoyl-sn-glycerol 3-phosphate + Palmitoyl-ACP (n-C16:0ACP) → acyl carrier protein + 1,2-dihexadecanoyl-sn-glycerol 3-phosphate  (cytoplasm)
   Genes: WP_004331252.1 or HMPREF9294_RS04900
   MetaNetX MNXR81583

77. 1-hexadec-7-enoyl-sn-glycerol 3-phosphate O-acyltransferase (n-C16:1), EC 2.3.1.51
   1-hexadec-9-enoyl-sn-glycerol 3-phosphate + cis-hexadec-9-enoyl-[acyl-carrier protein] (n-C16:1) → acyl carrier protein + 1,2-dihexadec-9-enoyl-sn-glycerol 3-phosphate  (cytoplasm)
   Genes: HMPREF9294_RS04900 or WP_004331252.1
   MetaNetX MNXR81585

78. CDP-diacylglycerol synthetase (n-C16:1), EC 2.7.7.41
   CTP + proton + 1,2-dihexadec-9-enoyl-sn-glycerol 3-phosphate → CDP-1,2-dihexadec-9-enoylglycerol + Diphosphate  (cytoplasm)
   Genes: HMPREF9294_RS04670 or WP_004331194.1
   MetaNetX MNXR68652

79. Phosphatidylserine syntase (n-C16:1), EC 2.7.8.8
   CDP-1,2-dihexadec-9-enoylglycerol + L-serine → CMP + proton + phosphatidylserine (dihexadec-9-enoyl, n-C16:1)  (cytoplasm)
   Genes: HMPREF9294_RS03780 or WP_004330992.1
   MetaNetX MNXR69816

80. Phosphatidylserine decarboxylase (n-C16:1), EC 4.1.1.65
   proton + phosphatidylserine (dihexadec-9-enoyl, n-C16:1) → Carbon dioxide + phosphatidylethanolamine (dihexadec-9enoyl, n-C16:1)  (cytoplasm)
   Genes: WP_004330951.1 or HMPREF9294_RS03785
   MetaNetX MNXR84036

81. 1-octadecanoyl-sn-glycerol 3-phosphate O-acyltransferase (n-C18:0), EC 2.3.1.51
   1-octadecanoyl-sn-glycerol 3-phosphate + Octadecanoyl-ACP (n-C18:0ACP) → acyl carrier protein + 1,2-dioctadecanoyl-sn-glycerol 3-phosphate  (cytoplasm)
   Genes: WP_004331252.1 or HMPREF9294_RS04900
   MetaNetX MNXR81586

82. 1-octadec-7-enoyl-sn-glycerol 3-phosphate O-acyltransferase (n-C18:1), EC 2.3.1.51
   1-octadec-11-enoyl-sn-glycerol 3-phosphate + cis-octadec-11-enoyl-[acyl-carrier protein] (n-C18:1) → acyl carrier protein + 1,2-dioctadec-11-enoyl-sn-glycerol 3-phosphate  (cytoplasm)
   Genes: WP_004331252.1 or HMPREF9294_RS04900
   MetaNetX MNXR81588

83. CDP-diacylglycerol synthetase (n-C18:1), EC 2.7.7.41
   CTP + proton + 1,2-dioctadec-11-enoyl-sn-glycerol 3-phosphate → CDP-1,2-dioctadec-11-enoylglycerol + Diphosphate  (cytoplasm)
   Genes: HMPREF9294_RS04670 or WP_004331194.1
   MetaNetX MNXR68654

84. Phosphatidylserine syntase (n-C18:1), EC 2.7.8.8
   CDP-1,2-dioctadec-11-enoylglycerol + L-serine → CMP + proton + phosphatidylserine (dioctadec-11-enoyl, n-C18:1)  (cytoplasm)
   Genes: WP_004330992.1 or HMPREF9294_RS03780
   MetaNetX MNXR69818

85. Phosphatidylserine decarboxylase (n-C18:1), EC 4.1.1.65
   proton + phosphatidylserine (dioctadec-11-enoyl, n-C18:1) → Carbon dioxide + phosphatidylethanolamine (dioctadec-11-enoyl, n-C18:1)  (cytoplasm)
   Genes: HMPREF9294_RS03785 or WP_004330951.1
   MetaNetX MNXR69807

86. 6-carboxyhexanoate-CoA ligase, EC 6.2.1.14
   ATP + Coenzyme A + Pimelate → AMP + Pimeloyl-CoA + Diphosphate  (cytoplasm)
   MetaNetX MNXR1141

87. Choline dehydrogenase (NADP)
   Choline + Nicotinamide adenine dinucleotide phosphate ⇌ betaine aldehyde + proton + Nicotinamide adenine dinucleotide phosphate - reduced  (cytoplasm)
   Genes: HMPREF9294_RS08370

88. diacylglycerol kinase (n-C18:0), EC 2.7.1.107
   1,2-Diacyl-sn-glycerol (dioctadecanoyl, n-C18:0) + ATP → ADP + proton + 1,2-dioctadecanoyl-sn-glycerol 3-phosphate  (cytoplasm)
   MetaNetX MNXR94183

89. Ethanolamine-Phosphate Cytidylyltransferase, EC 2.7.7.14
   (2-Aminoethyl)phosphonate + CTP + proton → CMP-2-aminoethylphosphonate + Diphosphate  (cytoplasm)
   Genes: HMPREF9294_RS02645

90. Glycerol-3-Phosphate Dehydrogenase (NAD), EC 1.1.1.94
   Glycerol 3-phosphate + Nicotinamide adenine dinucleotide ⇌ Dihydroxyacetone phosphate + proton + Nicotinamide adenine dinucleotide - reduced  (cytoplasm)
   Genes: HMPREF9294_RS04755 or HMPREF9294_RS04755
   MetaNetX MNXR2438

91. Alkaline Phosphatase, EC 3.1.3.1
   Dihydroxyacetone phosphate + Water → glycerone + hydrogenphosphate  (cytoplasm)
   Genes: WP_004331062.1 or HMPREF9294_RS04120
   MetaNetX MNXR662

92. glycerol-3-phosphate dehydrogenase (NADP), EC 1.1.1.94
   Glycerol 3-phosphate + Nicotinamide adenine dinucleotide phosphate → Dihydroxyacetone phosphate + proton + Nicotinamide adenine dinucleotide phosphate - reduced  (cytoplasm)
   Genes: HMPREF9294_RS04755 or HMPREF9294_RS04755
   Rhea 11099; KEGG R00844; MetaNetX MNXR99877

93. glycerol-3-phosphate dehydrogenase (ubiquinone-8), EC 1.1.99.5
   Glycerol 3-phosphate + Ubiquinone-8 → Dihydroxyacetone phosphate + Ubiquinol-8  (cytoplasm)
   Genes: WP_004331237.1
   MetaNetX MNXR69074

94. glycerol 3 phosphate dehydrogenase FAD irreversible
   Flavin adenine dinucleotide oxidized + Glycerol 3-phosphate → Dihydroxyacetone phosphate + Flavin adenine dinucleotide reduced  (cytoplasm)
   Genes: WP_004331237.1

95. Phosphatidylcholine:Sterol O-Acyltransferase, EC 2.3.1.43
   cholesterol + Phosphatidylcholine → lysophosphatidylcholine + cholesterol ester  (cytoplasm)
   Genes: HMPREF9294_RS05370 or WP_004331368.1 or HMPREF9294_RS06955
   Rhea 21207; KEGG R02114

96. Lysolecithin 2,3-acylmutase
   2-Acyl-Sn-Glycero-3-Phosphocholine ⇌ lysophosphatidylcholine  (cytoplasm)
   Genes: HMPREF9294_RS01125 or WP_004330531.1

97. CTP:N-methylethanolamine-phosphate cytidylyltransferase
   N-methylethanolaminium phosphate(1-) + CTP + proton ⇌ CDP-N-methylethanolamine + Diphosphate  (cytoplasm)
   Genes: WP_004330580.1 or HMPREF9294_RS01495

98. Phosphoethanolamine Cytidyltransferase, EC 2.7.7.14
   CTP + O-phosphonatoethanaminium(1-) + proton → CDP-ethanolamine(1-) + Diphosphate  (cytoplasm)
   Genes: HMPREF9294_RS02645
   Rhea 24595; KEGG R02038; MetaNetX MNXR102498

99. Alkyl Acylglycerol Phosphoethanolamine Transferase
   1-alkyl 2-acylglycerol + CDP-ethanolamine(1-) + proton → 1-alkyl 2-acylglycerol 3-phosphoethanolamine + CMP + Water  (cytoplasm)
   Genes: HMPREF9294_RS00990 or WP_004330463.1

Subsystem: Glycerophospholipid metabolism